IAA biosynthesis VI (via indole-3-acetamide)

Organism: Humulus lupulus
Source: Plant Reactome R-HLH-1119388; GO: obsolete indoleacetic acid biosynthetic process via tryptophan (GO:0009848)

Inferred computationally, by protein orthology, from the curated rice pathway; names of forms and residue numbers follow that pathway's proteins.

Parent pathway: Hormone signaling, transport, and metabolism

Steps:

Reaction 1: indole acetamide hydrolase/amidase
Equation: indole-3-acetamide + H2O → IAA + NH3
Location: cytosol
Catalyst: HUMLU_hap_006472F.g4.t1, amidase activity (EC 3.5.1.4)
Where:
  IAA = indole-3-acetic acid

Participating genes (1): HUMLU_hap_006472F.g4.t1